Organism: Streptomyces eurocidicus. Proteins placed by automatic annotation (unreviewed entries).

Sub-pathway: 7,8-diaminononanoate from 8-amino-7-oxononanoate (SAM route)
Step 1 of 1: adenosylmethionine--8-amino-7-oxononanoate transaminase (EC 2.6.1.62). Genes: bioA (AF335_26745, A0A2N8NQ90), bioA (AF335_14780, A0A2N8NVK6)
  (8S)-8-amino-7-oxononanoate + S-adenosyl-L-methionine = S-adenosyl-4-methylsulfanyl-2-oxobutanoate + (7R,8S)-7,8-diammoniononanoate [RHEA:16861]

Sub-pathway: biotin from 7,8-diaminononanoate
Step 1 of 2: dethiobiotin synthase (EC 6.3.3.3). Genes: bioD (AF335_26750, A0A2N8NQN6), bioD (AF335_14785, A0A2N8NVQ7)
  (7R,8S)-7,8-diammoniononanoate + CO2 + ATP = (4R,5S)-dethiobiotin + ADP + phosphate + 3 H(+) [RHEA:15805]
Step 2 of 2: biotin synthase (EC 2.8.1.6). Genes: bioB (AF335_26740, A0A2N8NQ89), bioB (AF335_14790, A0A2N8NVK3)
  (4R,5S)-dethiobiotin + (sulfur carrier)-SH + 2 reduced [2Fe-2S]-[ferredoxin] + 2 S-adenosyl-L-methionine = (sulfur carrier)-H + biotin + 2 5'-deoxyadenosine + 2 L-methionine + 2 oxidized [2Fe-2S]-[ferredoxin] [RHEA:22060]

Pathway: biotin biosynthesis (cofactor biosynthesis) in Streptomyces eurocidicus.
